Oxidative phosphorylation in Pseudoxanthomonas suwonensis 11-1

Class: Energy metabolism. Proteins placed by automatic annotation (unreviewed entries).

Member: cytochrome-c oxidase (EC 7.1.1.9). Genes: Psesu_0343 (E6WPG0), Psesu_0175 (E6WPT2), Psesu_1408 (E6WSP1)
  4 Fe(II)-[cytochrome c] + O2 + 8 H(+)(in) = 4 Fe(III)-[cytochrome c] + 2 H2O + 4 H(+)(out) [RHEA:11436]
Other members. Genes: Psesu_0340 (E6WPF7)
